# Cytosolic DNA-sensing pathway - Gavia stellata (red-throated loon)
KEGG pathway gste04623
Organism: Gavia stellata (red-throated loon) (Eukaryotes > Animals > Birds > other Neoaves)
Projected from a reference pathway through KEGG orthologs, so not all of it need apply to this organism.
Only part of this genome's gene assignments is listed here.
Class: Organismal Systems > Immune system

Interactions and regulation (reference wiring, genes placed by orthology):
DNASE2B indirectly inhibits DNA.
DNA activates CGAS and DDX41.
DDX41 activates STING1.
CGAS induces expression of Cyclic GMP-AMP.
Cyclic GMP-AMP activates STING1 by binding.
SAMHD1 indirectly inhibits DNA.
ADAR indirectly inhibits DNA.
MAVS indirectly activates NFKB1.
MAVS binds STING1.
The complex of ZDHHC1 + STING1 activates TBK1.
RIPK1 activates CHUK/IKBKB by phosphorylation.
CHUK/IKBKB phosphorylates NFKBIA.
NFKBIA dissociates from NFKB1.
NFKB1 induces expression of 104258534 [CCL4]/104264740 [CCL4] and CCL5.
CASP8/104262083 [CASP8] activates CASP3/CASP7/104255510 [CASP7].
CASP3/CASP7/104255510 [CASP7] activates GSDME.
104264268 [CASP1] activates IL18.

Genes:
DNASE2B (104262263): deoxyribonuclease II [K01158; EC 3.1.22.1]
104264268: LOW QUALITY PROTEIN: caspase-1-like [K01370; EC 3.4.22.36]
CASP3 (104257206): caspase 3 [K02187; EC 3.4.22.56]
FADD (104251734): FAS-associated death domain protein [K02373]
NFKB1 (104261864): nuclear factor NF-kappa-B p105 subunit [K02580]
RIPK1 (104260433): receptor-interacting serine/threonine-protein kinase 1 [K02861; EC 2.7.11.1]
POLR2K (104252489): DNA-directed RNA polymerases I, II, and III subunit RPABC4 [K03009]
POLR2E (104261783): DNA-directed RNA polymerases I, II, and III subunit RPABC1 [K03013]
POLR2F (104256946): DNA-directed RNA polymerases I, II, and III subunit RPABC2 [K03014]
POLR2H (104261380): DNA-directed RNA polymerases I, II, and III subunit RPABC3 [K03016]
POLR3A (104259762): DNA-directed RNA polymerase III subunit RPC1 [K03018; EC 2.7.7.6]
POLR1D (104254307): DNA-directed RNA polymerases I and III subunit RPAC2 [K03020]
POLR3B (104254462): DNA-directed RNA polymerase III subunit RPC2 [K03021; EC 2.7.7.6]
POLR3H (104256476): DNA-directed RNA polymerase III subunit RPC8 [K03022]
POLR3C (104254997): DNA-directed RNA polymerase III subunit RPC3 [K03023]
POLR3G (104250697): DNA-directed RNA polymerase III subunit RPC7 [K03024]
POLR3F (104261054): DNA-directed RNA polymerase III subunit RPC6 [K03025]
POLR1C (104253874): DNA-directed RNA polymerases I and III subunit RPAC1 [K03027]
CASP7 (104253384): caspase 7 [K04397; EC 3.4.22.60]
104255510: caspase 7 [K04397; EC 3.4.22.60]
CASP8 (104255507): caspase-8 [K04398; EC 3.4.22.61]
104262083: caspase-8-like [K04398; EC 3.4.22.61]
CHUK (104260485): inhibitor of nuclear factor kappa-B kinase subunit alpha [K04467; EC 2.7.11.10]
NFKBIA (104258165): NF-kappa-B inhibitor alpha [K04734]
TBK1 (104254181): serine/threonine-protein kinase TBK1 [K05410; EC 2.7.11.10]
104255408: interferon epsilon-like [K05414]
IL18 (104252302): interleukin-18 isoform X1 [K05482]
IKBKB (104250915): inhibitor of nuclear factor kappa-B kinase subunit beta [K07209; EC 2.7.11.10]
MLKL (104264171): mixed lineage kinase domain-like protein [K08849; EC 2.7.11.1]
CCL5 (104252481): C-C motif chemokine 5 [K12499]
MAVS (104260278): mitochondrial antiviral-signaling protein [K12648]
STING1 (104255986): stimulator of interferon genes protein [K12654]
104258534: C-C motif chemokine 4-like [K12964]
104264740: C-C motif chemokine 4 homolog isoform X1 [K12964]
ADAR (104263802): double-stranded RNA-specific adenosine deaminase [K12968; EC 3.5.4.37]
DDX41 (104261405): ATP-dependent RNA helicase DDX41 [K13116; EC 5.6.2.7]
POLR3E (104258899): DNA-directed RNA polymerase III subunit RPC5 [K14721]
G3BP1 (104257128): LOW QUALITY PROTEIN: ras GTPase-activating protein-binding protein 1-like [K17265; EC 5.6.2.5, 5.6.2.3]
CGAS (104250724): cyclic GMP-AMP synthase [K17834; EC 2.7.7.86]
ZDHHC1 (104254139): palmitoyltransferase ZDHHC1/11 [K20027; EC 2.3.1.225]
GSDME (104256080): gasdermin-E [K22146]
SAMHD1 (104264804): deoxynucleoside triphosphate triphosphohydrolase SAMHD1 [K22544; EC 3.1.5.-]
